Coenzyme F420 biosynthesis in Streptomyces bingchenggensis BCW-1

Class: Cofactor biosynthesis. Proteins placed by automatic annotation (unreviewed entries).

Member: 2-phospho-L-lactate transferase (EC 2.7.8.28). Genes: fbiA (SBI_04465, D7BVI4)
  enolpyruvoyl-2-diphospho-5'-guanosine + 7,8-didemethyl-8-hydroxy-5-deazariboflavin = dehydro coenzyme F420-0 + GMP + H(+) [RHEA:27510]
Member: phosphoenolpyruvate guanylyltransferase (EC 2.7.7.105). Genes: fbiD (SBI_03506, D7CCA8)
  phosphoenolpyruvate + GTP + H(+) = enolpyruvoyl-2-diphospho-5'-guanosine + diphosphate [RHEA:30519]
Member: coenzyme F420-1:gamma-L-glutamate ligase (EC 6.3.2.34); coenzyme F420-0:L-glutamate ligase (EC 6.3.2.31); dehydro coenzyme F420 reductase (EC 1.3.8.17). Genes: fbiB (SBI_04466, D7BVI5)
  oxidized coenzyme F420-1 + GTP + L-glutamate = oxidized coenzyme F420-2 + GDP + phosphate + H(+) [RHEA:30523]
  oxidized coenzyme F420-0 + GTP + L-glutamate = oxidized coenzyme F420-1 + GDP + phosphate + H(+) [RHEA:30555]
  oxidized coenzyme F420-0 + FMN + H(+) = dehydro coenzyme F420-0 + FMNH2 [RHEA:60360]
